EMBL GEMs Oceanobacillus timonensis Marseille P3532: Alternate Carbon Metabolism
Organism: Oceanobacillus timonensis Marseille P3532
108 reactions and 100 genes.
The model file names no subsystems; reactions are grouped by the subsystem or pathway that their identifiers have in BiGG, VMH, KEGG or MetaCyc, so a group may be only a fragment of its pathway.

1. 2-dehydro-D-gluconate reductase (NADH) (2DGLCNRx)
   H+ + NADH + 2-Dehydro-D-gluconate → D-Gluconate + NAD+  (cytosol)
   Genes: WP_080872895.1 or WP_080875111.1

2. 5-dehydro-D-gluconate reductase (5DGLCNR), EC 1.1.1.69
   5-Dehydro-D-gluconate + H+ + NADPH ⇌ D-Gluconate + NADP+  (cytosol)
   Genes: WP_080871934.1 or WP_080871995.1

3. Gluconokinase (GNK), EC 2.7.1.12
   ATP + D-Gluconate → 6-Phospho-D-gluconate + ADP + H+  (cytosol)
   Genes: WP_080872893.1 or WP_080875787.1

4. 2-dehydro-D-gluconate reductase (NADPH) (2DGLCNRy), EC 1.1.1.215
   H+ + NADPH + 2-Dehydro-D-gluconate → D-Gluconate + NADP+  (cytosol)
   Genes: WP_080872895.1 or WP_080875111.1

5. 2hh24dd hydratase (2HH24DDH1)
   H2O + 2-Hydroxyhepta-2-4-dienedioate → 2,4-Dihydroxyhept-2-enedioate  (cytosol)
   Genes: WP_080875637.1

6. 2,4-dihydroxyhept-2-ene-1,7-dioic acid aldolase (DHEDAA), EC 4.1.2.52
   2,4-Dihydroxyhept-2-enedioate → Pyruvate + Succinic semialdehyde  (cytosol)

7. 2-dehydro-3-deoxy-6-phosphogalactonate aldolase (DDPGALA), EC 4.1.2.55
   2-Dehydro-3-deoxy-D-galactonate 6-phosphate ⇌ Glyceraldehyde 3-phosphate + Pyruvate  (cytosol)

8. Tagatose-bisphosphate aldolase (TGBPA), EC 4.1.2.40
   D-Tagatose 1,6-biphosphate ⇌ Dihydroxyacetone phosphate + Glyceraldehyde 3-phosphate  (cytosol)
   Genes: WP_080872042.1

9. Rhamnulose-1-phosphate aldolase (RMPA), EC 4.1.2.19
   L-Rhamnulose 1-phosphate ⇌ Dihydroxyacetone phosphate + L-Lactaldehyde  (cytosol)

10. Lactaldehyde dehydrogenase (LCADi), EC 1.2.1.22
   H2O + L-Lactaldehyde + NAD+ → 2 H+ + L-Lactate + NADH  (cytosol)
   Genes: WP_080872803.1 or WP_080873234.1

11. Lacaldehyde reductase (S-propane-1,2-diol forming) (LCARS), EC 1.1.1.77
   H+ + L-Lactaldehyde + NADH ⇌ (S)-Propane-1,2-diol + NAD+  (cytosol)
   Genes: WP_080872928.1 or WP_080874306.1

12. Methylisocitrate lyase (MCITL2), EC 4.1.3.30
   Methylisocitrate ⇌ Pyruvate + Succinate  (cytosol)
   Genes: WP_080875030.1

13. 3-hydroxycinnamate hydroxylase (3HCINNMH), EC 1.14.13.127
   3-hydroxycinnamic acid + H+ + NADH + O2 → 2,3-dihydroxicinnamic acid + H2O + NAD+  (cytosol)

14. 2,3-dihydroxycinnamate 1,2-dioxygenase (DHCINDO), EC 1.13.11.16
   2,3-dihydroxicinnamic acid + O2 → H+ + 2-hydroxy-6-ketononatrienedioate  (cytosol)

15. 2-hydroxy-6-ketononotrienedioate hydrolase (HKNTDH), EC 3.7.1.14
   H2O + 2-hydroxy-6-ketononatrienedioate → Fumarate + H+ + 2-Oxopent-4-enoate  (cytosol)

16. 2-oxopent-4-enoate hydratase (OP4ENH), EC 4.2.1.80
   H2O + 2-Oxopent-4-enoate → 4-Hydroxy-2-oxopentanoate  (cytosol)
   Genes: WP_080875637.1

17. Arbutin 6-phosphate glucohydrolase (AB6PGH), EC 3.2.1.86
   Arbutin 6-phosphate + H2O → D-Glucose 6-phosphate + Hydroquinone  (cytosol)
   Genes: WP_080875779.1

18. Phosphoglucomutase (PGMT), EC 5.4.2.5
   D-Glucose 1-phosphate ⇌ D-Glucose 6-phosphate  (cytosol)
   Genes: WP_080875978.1

19. N-acetylmuramate 6-phosphate hydrolase (ACM6PH), EC 4.2.1.126
   N-acetylmuramate 6-phosphate + H2O → N-Acetyl-D-glucosamine 6-phosphate + D-Lactate  (cytosol)
   Genes: WP_080873981.1

20. N-acetylglucosamine-6-phosphate deacetylase (AGDC), EC 3.5.1.25
   N-Acetyl-D-glucosamine 6-phosphate + H2O → Acetate + D-Glucosamine 6-phosphate  (cytosol)
   Genes: WP_080876066.1 or WP_080876203.1

21. Glucosamine-6-phosphate deaminase (G6PDA), EC 3.5.99.6
   D-Glucosamine 6-phosphate + H2O → D-Fructose 6-phosphate + Ammonium  (cytosol)
   Genes: WP_080875353.1

22. D-fructose 6-phosphate phosphatase (F6PP)
   D-Fructose 6-phosphate + H2O → D-Fructose + Phosphate  (cytosol)
   Genes: WP_080871942.1 or WP_080876210.1

23. Hexokinase (D-fructose:ATP) (HEX7), EC 2.7.1.4
   ATP + D-Fructose → ADP + D-Fructose 6-phosphate + H+  (cytosol)
   Genes: WP_080872100.1

24. Mannitol-1-phosphate 5-dehydrogenase (M1PD), EC 1.1.1.17
   D-Mannitol 1-phosphate + NAD+ ⇌ D-Fructose 6-phosphate + H+ + NADH  (cytosol)
   Genes: WP_080873165.1

25. Mannose-6-phosphate isomerase (MAN6PI), EC 5.3.1.8
   D-Mannose 6-phosphate ⇌ D-Fructose 6-phosphate  (cytosol)
   Genes: WP_080872008.1

26. Sorbitol-6-phosphate dehydrogenase (SBTPD), EC 1.1.1.140
   NAD+ + D-Sorbitol 6-phosphate ⇌ D-Fructose 6-phosphate + H+ + NADH  (cytosol)
   Genes: WP_080875923.1

27. N-acetylmannosamine 6-phosphate epimerase (AMANAPEr), EC 5.1.3.9
   N-Acetyl-D-mannosamine 6-phosphate ⇌ N-Acetyl-D-glucosamine 6-phosphate  (cytosol)
   Genes: WP_080872826.1

28. N-Acetylneuraminate lyase (ACNML), EC 4.1.3.3
   N-Acetylneuraminate → N-Acetyl-D-mannosamine + Pyruvate  (cytosol)
   Genes: WP_080872832.1

29. N-acetyl-D-mannosamine kinase (AMANK), EC 2.7.1.60
   N-Acetyl-D-mannosamine + ATP → N-Acetyl-D-mannosamine 6-phosphate + ADP + H+  (cytosol)
   Genes: WP_080873320.1

30. Alcohol dehydrogenase (methanol) (ALCD1), EC 1.1.1.244
   Methanol + NAD+ ⇌ Formaldehyde + H+ + NADH  (cytosol)
   Genes: WP_080875337.1

31. Alcohol dehydrogenase (glycerol) (ALCD19), EC 1.1.1.72
   D-Glyceraldehyde + H+ + NADH ⇌ Glycerol + NAD+  (cytosol)
   Genes: WP_080872928.1

32. Glycerol dehydrogenase (GLYCDx), EC 1.1.1.6
   Glycerol + NAD+ → Dihydroxyacetone + H+ + NADH  (cytosol)
   Genes: WP_080873674.1

33. Glycerol kinase (GLYK), EC 2.7.1.30
   ATP + Glycerol → ADP + Glycerol 3-phosphate + H+  (cytosol)
   Genes: WP_080875654.1 or WP_080876009.1

34. Glycerol-3-phosphatase (G3PT), EC 3.1.3.21
   Glycerol 3-phosphate + H2O → Glycerol + Phosphate  (cytosol)
   Genes: WP_080871942.1 or WP_080876210.1

35. Alcohol dehydrogenase (butanol) (ALCD4), EC 1.1.1, 1.1.1.-
   NAD+ + Butanol ⇌ Butanal + H+ + NADH  (cytosol)
   Genes: WP_080872928.1

36. Aldehyde dehydrogenase (butanal, NAD) (ALDD4)
   Butanal + H2O + NAD+ → Butyrate (n-C4:0) + 2 H+ + NADH  (cytosol)
   Genes: WP_080872803.1

37. Aldehyde dehydrogenase (propanal, NADP) (ALDD3y)
   H2O + NADP+ + Propanal → 2 H+ + NADPH + Propionate (n-C3:0)  (cytosol)
   Genes: WP_080873234.1

38. Acetate-CoA ligase (ADP-forming) (ACCOAL), EC 6.2.1.13
   ATP + CoA + Propionate (n-C3:0) → ADP + Phosphate + Propanoyl-CoA  (cytosol)
   Genes: WP_080875463.1

39. 2-methylcitrate synthase (MCITS), EC 2.3.3.5
   H2O + Oxaloacetate + Propanoyl-CoA → 2-Methylcitrate + CoA + H+  (cytosol)
   Genes: WP_080875032.1

40. 2-methylcitrate dehydratase (MCITD), EC 4.2.1.79
   2-Methylcitrate → Cis-2-Methylaconitate + H2O  (cytosol)

41. 2-methylisocitrate dehydratase (MICITDr), EC 4.2.1.99
   Cis-2-Methylaconitate + H2O ⇌ Methylisocitrate  (cytosol)
   Genes: WP_080875305.1

42. Phosphate acetyltransferase (PTA2), EC 2.3.1.8
   Phosphate + Propanoyl-CoA → CoA + Propanoyl phosphate  (cytosol)
   Genes: WP_080872304.1

43. Propionate kinase (PPAKr), EC 2.7.2.15
   ADP + Propanoyl phosphate ⇌ ATP + Propionate (n-C3:0)  (cytosol)
   Genes: WP_080874938.1

44. Allantoate amidohydrolase (ALLTAMH), EC 3.5.3.9
   Allantoate + 2 H+ + 2 H2O → CO2 + 2 Ammonium + (-)-Ureidoglycolate  (cytosol)
   Genes: WP_080872623.1 or WP_080872650.1 or WP_080875622.1

45. L-fucose isomerase (ARABDI), EC 5.3.1.3
   D Arabinose ⇌ D-Ribulose  (cytosol)
   Genes: WP_080874689.1

46. L-arabinose isomerase (ARAI), EC 5.3.1.4
   L-Arabinose ⇌ L-Ribulose  (cytosol)
   Genes: WP_080876085.1

47. L-ribulokinase (L-ribulose) (RBK_L1), EC 2.7.1.16
   ATP + L-Ribulose → ADP + H+ + L-Ribulose 5-phosphate  (cytosol)
   Genes: WP_080874955.1 or WP_080876087.1

48. L-ribulose-phosphate 4-epimerase (RBP4E), EC 5.1.3.4
   L-Ribulose 5-phosphate ⇌ D-Xylulose 5-phosphate  (cytosol)
   Genes: WP_080872574.1 or WP_080876086.1

49. Arginine deiminase (ARGDr), EC 3.5.3.6
   L-Arginine + H2O → L-Citrulline + Ammonium  (cytosol)
   Genes: WP_080875373.1

50. 6-phospho-beta-glucosidase (BGLA1)
   H2O + 6pgg c → D-Glucose 6-phosphate + D-Glucose  (cytosol)
   Genes: WP_080875779.1

51. 3,5-cyclic-nucleotide phosphodiesterase (CDGUNPD)
   H2O + Cyclic diguanosine monophosphate → H+ + 5-Phosphoguanylyl(3->5)guanosine  (cytosol)
   Genes: WP_080873007.1 or WP_080873867.1 or WP_080875810.1

52. Cytidine hydrolase (CYTDH), EC 3.2.2.8
   Cytidine + H2O → Cytosine + D-Ribose  (cytosol)
   Genes: WP_080872063.1

53. Ribokinase (RBK), EC 2.7.1.15
   ATP + D-Ribose → ADP + H+ + Alpha-D-Ribose 5-phosphate  (cytosol)
   Genes: WP_080875302.1

54. Phosphopentomutase (PPM), EC 5.4.2, 5.4.2.2, 5.4.2.7
   Alpha-D-Ribose 1-phosphate ⇌ Alpha-D-Ribose 5-phosphate  (cytosol)
   Genes: WP_080874317.1

55. Ribose 5-phosphate phosphatase (R5PP)
   H2O + Alpha-D-Ribose 5-phosphate → Phosphate + D-Ribose  (cytosol)
   Genes: WP_080871942.1 or WP_080876210.1

56. Deoxyribokinase (DRBK), EC 2.7.1.15
   ATP + Deoxyribose → 2-Deoxy-D-ribose 5-phosphate + ADP + H+  (cytosol)
   Genes: WP_080875302.1

57. Deoxyribose-phosphate aldolase (DRPA), EC 4.1.2.4
   2-Deoxy-D-ribose 5-phosphate → Acetaldehyde + Glyceraldehyde 3-phosphate  (cytosol)
   Genes: WP_080874645.1

58. Aldehyde dehydrogenase (acetaldehyde, NAD) (ALDD2x), EC 1.2.1.5
   Acetaldehyde + H2O + NAD+ → Acetate + 2 H+ + NADH  (cytosol)
   Genes: WP_080872405.1 or WP_080872803.1 or WP_080873234.1 or WP_080873778.1 or WP_080874306.1 or (WP_080872803.1 and WP_080874306.1)

59. Aldehyde dehydrogenase (acetaldehyde, NADP) (ALDD2y), EC 1.2.1.5
   Acetaldehyde + H2O + NADP+ → Acetate + 2 H+ + NADPH  (cytosol)
   Genes: WP_080873234.1

60. Phosphopentomutase 2 (deoxyribose) (PPM2), EC 5.4.2.7
   2-Deoxy-D-ribose 1-phosphate ⇌ 2-Deoxy-D-ribose 5-phosphate  (cytosol)
   Genes: WP_080874317.1

61. Beta-fructofuranosidase (FFSD), EC 3.2.1.26
   H2O + Sucrose 6-phosphate → D-Fructose + D-Glucose 6-phosphate  (cytosol)
   Genes: WP_080872058.1 or WP_080875798.1

62. Formyl-CoA Transferase (FORCT), EC 2.8.3.16
   Formyl-CoA + Oxalate ⇌ Formate + Oxalyl-CoA  (cytosol)
   Genes: WP_080872695.1

63. Fructose-1-phosphate kinase (FRUK), EC 2.7.1.56
   ATP + D-Fructose 1-phosphate → ADP + D-Fructose 1,6-bisphosphate + H+  (cytosol)
   Genes: WP_080873758.1

64. L-galactonate oxidoreductase (GALCTLO), EC 1.1.1.
   L-Galactonate + NAD+ → H+ + NADH + D-Tagaturonate  (cytosol)
   Genes: WP_080876022.1

65. Glucuronate isomerase (D-galacturonate) (GUI2), EC 5.3.1.12
   D-Galacturonate ⇌ D-Tagaturonate  (cytosol)
   Genes: WP_080871936.1

66. Galactonate dehydratase (GALCTND), EC 4.2.1.6
   D-Galactonate → 2-Dehydro-3-deoxy-D-galactonate + H2O  (cytosol)
   Genes: WP_080875251.1

67. 2-dehydro-3-deoxygalactonokinase (DDGALK), EC 2.7.1.58
   2-Dehydro-3-deoxy-D-galactonate + ATP → 2-Dehydro-3-deoxy-D-galactonate 6-phosphate + ADP + H+  (cytosol)

68. A-galactosidase (melibiose) (GALS3), EC 3.2.1.22
   H2O + Melibiose → D-Galactose + D-Glucose  (cytosol)
   Genes: WP_080871933.1 or WP_080875762.1

69. Galactokinase (GALKr), EC 2.7.1.6
   ATP + D-Galactose ⇌ ADP + Alpha-D-Galactose 1-phosphate + H+  (cytosol)
   Genes: WP_080872667.1

70. Galactitol-1-phosphate dehydrogenase (GLTPD), EC 1.1.1.251, 1.1.1.
   Galactitol 1-phosphate + NAD+ ⇌ H+ + NADH + D-Tagatose 6-phosphate  (cytosol)
   Genes: WP_080875740.1

71. Phosphofructokinase (PFK_2), EC 2.7.1.56
   ATP + D-Tagatose 6-phosphate → ADP + H+ + D-Tagatose 1,6-biphosphate  (cytosol)
   Genes: WP_080874924.1 or WP_080876018.1

72. Glucuronate isomerase (D-glucuronate) (GUI1), EC 5.3.1.12
   D-Glucuronate ⇌ D-Fructuronate  (cytosol)
   Genes: WP_080871936.1

73. Mannonate oxidoreductase (MANAO), EC 1.1.1.57
   D-Mannonate + NAD+ ⇌ D-Fructuronate + H+ + NADH  (cytosol)

74. Hydroxypyruvate isomerase (HPYRI), EC 5.3.1.22
   Hydroxypyruvate ⇌ 2-Hydroxy-3-oxopropanoate  (cytosol)
   Genes: WP_080872635.1

75. Tartronate semialdehyde reductase (TRSARr), EC 1.1.1.60
   2-Hydroxy-3-oxopropanoate + H+ + NADH ⇌ (R)-Glycerate + NAD+  (cytosol)
   Genes: WP_080875997.1

76. Hydroxypyruvate reductase (NADH) (HPYRRx), EC 1.1.1.81
   H+ + Hydroxypyruvate + NADH → (R)-Glycerate + NAD+  (cytosol)
   Genes: WP_080872895.1 or WP_080873097.1 or WP_080873883.1 or WP_080875111.1

77. Hydroxypyruvate reductase (NADPH) (HPYRRy), EC 1.1.1.81
   H+ + Hydroxypyruvate + NADPH → (R)-Glycerate + NADP+  (cytosol)
   Genes: WP_080872895.1 or WP_080873883.1 or WP_080875111.1

78. Ketoinositol reductase (INOSR)
   Myo-Inositol + NADP+ ⇌ H+ + NADPH + 2-Inosose  (cytosol)
   Genes: WP_080873385.1 or WP_080875703.1

79. B-galactosidase (LACZ), EC 3.2.1.23
   H2O + Lactose → D-Galactose + D-Glucose  (cytosol)
   Genes: WP_080872679.1 or WP_080873209.1

80. B-galactosidase (LACZpp), EC 3.2.1.23
   H2O + Lactose → D-Galactose + D-Glucose  (periplasm)
   Genes: WP_080873209.1 or WP_080876033.1

81. Malate decarboxylating oxidoreductase (decarboxylating) (MALDDH), EC 1.1.1.83
   D-Malate + NAD+ → CO2 + NADH + Pyruvate  (cytosol)
   Genes: WP_080871983.1

82. Maltodextrin glucosidase (maltoheptaose) (MLTG5), EC 3.2.1.20
   H2O + Maltoheptaose → D-Glucose + Maltohexaose  (cytosol)
   Genes: WP_080871933.1 or WP_080875762.1 or WP_080876382.1

83. Maltodextrin glucosidase (maltohexaose) (MLTG4), EC 3.2.1.20
   H2O + Maltohexaose → D-Glucose + Maltopentaose  (cytosol)
   Genes: WP_080871933.1 or WP_080875762.1 or WP_080876382.1

84. Maltodextrin glucosidase (maltopentaose) (MLTG3), EC 3.2.1.74
   H2O + Maltopentaose → D-Glucose + Maltotetraose  (cytosol)
   Genes: WP_080871933.1 or WP_080875762.1 or WP_080876382.1

85. Maltodextrin glucosidase (maltotetraose) (MLTG2)
   H2O + Maltotetraose → D-Glucose + Maltotriose  (cytosol)
   Genes: WP_080871933.1 or WP_080873193.1 or WP_080875762.1 or WP_080876382.1

86. Maltodextrin glucosidase (maltotriose) (MLTG1), EC 3.2.1.20
   H2O + Maltotriose → D-Glucose + Maltose  (cytosol)
   Genes: WP_080871933.1 or WP_080873193.1 or WP_080875762.1 or WP_080876382.1

87. Methylmalonyl-CoA decarboxylase (MMCD), EC 4.1.1.9
   H+ + (S)-Methylmalonyl-CoA → CO2 + Propanoyl-CoA  (cytosol)

88. D-mannonate hydrolyase (MNNH), EC 4.2.1.8
   D-Mannonate → 2-Dehydro-3-deoxy-D-gluconate + H2O  (cytosol)
   Genes: WP_080871935.1 or WP_080872039.1

89. 2-dehydro-3-deoxygluconokinase (DDGLK), EC 2.7.1.45
   2-Dehydro-3-deoxy-D-gluconate + ATP → 2-Dehydro-3-deoxy-D-gluconate 6-phosphate + ADP + H+  (cytosol)
   Genes: WP_080875253.1

90. Phosphoglycolate phosphatase (PGLYCP), EC 3.1.3.18
   2-Phosphoglycolate + H2O → Glycolate + Phosphate  (cytosol)
   Genes: WP_080873324.1 or WP_080875479.1 or WP_080876346.1

91. Phosphomannomutase (PMANM), EC 5.4.2.8
   D-Mannose 1-phosphate ⇌ D-Mannose 6-phosphate  (cytosol)
   Genes: WP_080875768.1

92. Mannose 6-phosphate phosphatase (MN6PP)
   H2O + D-Mannose 6-phosphate → D-Mannose + Phosphate  (cytosol)
   Genes: WP_080871942.1 or WP_080875114.1 or WP_080876210.1

93. Hexokinase (D-mannose:ATP) (HEX4), EC 2.7.1.7
   ATP + D-Mannose → ADP + H+ + D-Mannose 6-phosphate  (cytosol)

94. L-rhamnose isomerase (RMI), EC 5.3.1.14
   L-Rhamnose ⇌ L-Rhamnulose  (cytosol)
   Genes: WP_080875924.1

95. Rhamnulokinase (RMK), EC 2.7.1.5
   ATP + L-Rhamnulose → ADP + H+ + L-Rhamnulose 1-phosphate  (cytosol)
   Genes: WP_080875925.1

96. Sucrose hydrolyzing enzyme (SUCR), EC 3.2.1.48
   H2O + Sucrose → D-Fructose + D-Glucose  (cytosol)
   Genes: WP_080872058.1 or WP_080875798.1 or WP_080876382.1

97. Trehalose-6-phosphate hydrolase (TRE6PH), EC 3.2.1.93
   H2O + Alpha,alpha'-Trehalose 6-phosphate → D-Glucose 6-phosphate + D-Glucose  (cytosol)
   Genes: WP_080875839.1 or WP_080876382.1

98. UDPglucose 4-epimerase (UDPG4E), EC 5.1.3.2
   UDPglucose ⇌ UDPgalactose  (cytosol)
   Genes: WP_080872254.1 or WP_080872654.1 or WP_080872665.1 or WP_080873934.1

99. Uridine hydrolase (URIH), EC 3.2.2.3
   H2O + Uridine → D-Ribose + Uracil  (cytosol)
   Genes: WP_080872063.1

100. 4-methyl-2-oxopentaoate dehydrogenase (ferredoxin) (VOR1b)
   4-Methyl-2-oxopentanoate + CoA + Ferredoxin (oxidized form 4:2) ⇌ CO2 + H+ + Isovaleryl-CoA + Ferredoxin (reduced form 4:2)  (cytosol)

101. Xylose isomerase (XYLI1), EC 5.3.1.5
   D-Xylose ⇌ D-Xylulose  (cytosol)

102. Xylulokinase (XYLK), EC 2.7.1.17
   ATP + D-Xylulose → ADP + H+ + D-Xylulose 5-phosphate  (cytosol)
   Genes: WP_080872893.1 or WP_080875666.1 or WP_080876023.1

103. L-xylulokinase (XYLK2), EC 2.7.1.53
   ATP + L-Xylulose → ADP + H+ + L-Xylulose 5-phosphate  (cytosol)

104. L-xylulose 5-phosphate 3-epimerase (X5PL3E), EC 5.1.3.22
   L-Xylulose 5-phosphate → L-Ribulose 5-phosphate  (cytosol)
   Genes: WP_080876086.1

105. Gamma-glutamyl-gamma aminobutyric acid dehydrogenase (GGGABADr), EC 1.2.1.-
   Gamma-glutamyl-gamma-butyraldehyde + H2O + NADP+ ⇌ Gamma-glutamyl-gamma aminobutyric acid + 2 H+ + NADPH  (cytosol)
   Genes: WP_080872803.1

106. Gamma-glutamyl-gamma-aminobutyric acid hydrolase (GGGABAH), EC 3.5.1.94
   Gamma-glutamyl-gamma aminobutyric acid + H2O → 4-Aminobutanoate + L-Glutamate  (cytosol)
   Genes: WP_080873656.1

107. Gamma glutamyl putrescine synthase (GGPTRCS), EC 6.3.1.11
   ATP + L-Glutamate + Putrescine → ADP + Gamma-glutamyl-putrescine + H+ + Phosphate  (cytosol)

108. Gamma glutamyl putrescine oxidase (GGPTRCO)
   Gamma-glutamyl-putrescine + H2O + O2 → Gamma-glutamyl-gamma-butyraldehyde + Hydrogen peroxide + Ammonium  (cytosol)
   Genes: WP_080874421.1